Pectin degradation in Streptomyces regalis

Class: Glycan metabolism. Proteins placed by automatic annotation (unreviewed entries).

Sub-pathway: 2-dehydro-3-deoxy-D-gluconate from pectin
Step 1 of 5: pectinesterase (EC 3.1.1.11). Genes: ADL12_31725 (A0A117MN80)
  [(1->4)-alpha-D-galacturonosyl methyl ester](n) + n H2O = [(1->4)-alpha-D-galacturonosyl](n) + n methanol + n H(+) [RHEA:22380]
